Menaquinone biosynthesis in Nitrospirillum amazonense CBAmc

Genome GCF_000730165.1 (Alphaproteobacteria); 5 of 12 orthologous groups present.

- MenH, 2-succinyl-6-hydroxy-2,4-cyclohexadiene-1-carboxylate synthase (COG0596; EC 4.2.99.20): Y958_RS01060 (WP_244909319.1, 268 aa), Y958_RS02305 (WP_040849082.1, 315 aa), Y958_RS03260 (WP_088870890.1, 327 aa), Y958_RS03925 (WP_088870981.1, 255 aa), Y958_RS05230 (WP_244909382.1, 292 aa), Y958_RS05650 (WP_088871233.1, 307 aa), Y958_RS05710 (WP_088871239.1, 374 aa), Y958_RS06405 (WP_088871339.1, 303 aa), Y958_RS06475 (WP_244909399.1, 316 aa), Y958_RS07110 (WP_244909217.1, 283 aa), Y958_RS07545 (WP_088871510.1, 284 aa), Y958_RS08150 (WP_088871605.1, 304 aa), Y958_RS08810 (WP_088871703.1, 272 aa), Y958_RS09080 (WP_088871752.1, 329 aa), Y958_RS11280 (WP_088872053.1, 303 aa), Y958_RS11945 (WP_088872160.1, 322 aa), Y958_RS12020 (WP_088872170.1, 235 aa), Y958_RS12725 (WP_088872264.1, 300 aa), Y958_RS15360 (WP_211098664.1, 305 aa), Y958_RS15715 (WP_088872984.1, 286 aa), Y958_RS15725 (WP_088872986.1, 273 aa), Y958_RS15855 (WP_088873005.1, 255 aa), Y958_RS15875 (WP_088873009.1, 302 aa), Y958_RS16350 (WP_040846273.1, 276 aa), Y958_RS16655 (WP_088873135.1, 246 aa), Y958_RS17530 (WP_088873267.1, 242 aa), Y958_RS18040 (WP_088873350.1, 232 aa), Y958_RS18065 (WP_088873355.1, 257 aa), Y958_RS19220 (WP_186291349.1, 341 aa), Y958_RS21870 (WP_145727644.1, 278 aa), Y958_RS23120 (WP_088874324.1, 287 aa), Y958_RS23375 (WP_088874364.1, 259 aa), Y958_RS25520 (WP_186291490.1, 259 aa), Y958_RS25820 (WP_088874752.1, 286 aa), Y958_RS27180 (WP_088874972.1, 359 aa), Y958_RS27190 (WP_088875275.1, 263 aa), Y958_RS27195 (WP_088874974.1, 422 aa), Y958_RS29020 (WP_186291659.1, 252 aa)
- MenE/FadK, O-succinylbenzoic acid-CoA ligase (COG0318; EC 6.2.1.26): Y958_RS02675 (WP_088870805.1, 1310 aa), Y958_RS02705 (WP_088870809.1, 570 aa), Y958_RS06725 (WP_211098558.1, 553 aa), Y958_RS13635 (WP_244909504.1, 430 aa), Y958_RS14665 (WP_211098656.1, 520 aa), Y958_RS14775 (WP_088872835.1, 521 aa), Y958_RS15215 (WP_088872902.1, 537 aa), Y958_RS22925 (WP_088875180.1, 513 aa), Y958_RS23195 (WP_211098759.1, 635 aa), Y958_RS24065 (WP_088874476.1, 511 aa), Y958_RS25510 (WP_244909602.1, 518 aa), Y958_RS26325 (WP_088874832.1, 595 aa), Y958_RS26645 (WP_088874886.1, 584 aa), Y958_RS26975 (WP_088874941.1, 522 aa), Y958_RS27030 (WP_244909628.1, 527 aa), Y958_RS27080 (WP_088874957.1, 491 aa), Y958_RS29845 (WP_186291631.1, 5260 aa), Y958_RS29925 (WP_088875559.1, 509 aa)
- FadM, 1,4-dihydroxy-2-naphthoyl-CoA hydrolase (COG0824; EC 3.1.2.28): Y958_RS06720 (WP_088871390.1, 153 aa), Y958_RS09510 (WP_276328574.1, 188 aa), Y958_RS13010 (WP_244909298.1, 155 aa), Y958_RS15245 (WP_088872905.1, 138 aa)
- Add, 6-amino-6-deoxyfutalosine deaminase (COG1816; EC 3.5.4.40): Y958_RS05135 (WP_088871157.1, 343 aa), Y958_RS05825 (WP_088871256.1, 374 aa), Y958_RS22270 (WP_244909643.1, 577 aa), Y958_RS28465 (WP_088875761.1, 336 aa)
- MtnN, Futalosine hydrolase (COG0775; EC 3.2.2.26): Y958_RS03970 (WP_186291249.1, 257 aa), Y958_RS10965 (WP_088872006.1, 502 aa), Y958_RS22660 (WP_186291565.1, 234 aa)
Not found in this genome: MenF (COG1169), MenD (COG1165), MenC (COG1441), MenB (COG0447), MenA (COG1575), MqnA (COG1427), MqnD (COG2107)
